L-alanine degradation via dehydrogenase pathway in Pengzhenrongella frigida

Class: Amino-acid degradation. Proteins placed by automatic annotation (unreviewed entries).

Sub-pathway: NH(3) and pyruvate from L-alanine
Step 1 of 1: alanine dehydrogenase (EC 1.4.1.1). Genes: ald (EUA98_01585, A0A4V1ZHN5)
  L-alanine + NAD(+) + H2O = pyruvate + NH4(+) + NADH + H(+) [RHEA:18405]
